Organism: Cyanobacterium aponinum PCC 10605, genome GCF_000317675.1 (Cyanobacteriota); 3 of 6 orthologous groups of one pathway present.

- PpsA, Phosphoenolpyruvate synthase/pyruvate phosphate dikinase (COG0574; EC 2.7.9.1;EC 2.7.9.2): CYAN10605_RS12130 (WP_015220243.1, 964 aa), CYAN10605_RS16120 (WP_015221009.1, 1231 aa)
  pyruvate + phosphate + ATP = phosphoenolpyruvate + AMP + diphosphate + H(+); pyruvate + ATP + H2O = phosphoenolpyruvate + AMP + phosphate + 2 H(+)
- Fbp, Fructose-1,6-bisphosphatase (COG0158; EC 3.1.3.11): CYAN10605_RS13985 (WP_015220598.1, 342 aa)
  beta-D-fructose 1,6-bisphosphate + H2O = beta-D-fructose 6-phosphate + phosphate
- SuhB, Archaeal fructose-1,6-bisphosphatase (COG0483; EC 3.1.3.11): CYAN10605_RS00740 (WP_015218037.1, 279 aa), CYAN10605_RS02425 (WP_015218348.1, 277 aa), CYAN10605_RS07935 (WP_241212824.1, 236 aa)
  beta-D-fructose 1,6-bisphosphate + H2O = beta-D-fructose 6-phosphate + phosphate
Not found in this genome: PckA (COG1866), PckG (COG1274), FbpC (COG3855)

Pathway or system: Gluconeogenesis.
